Organism: Chenopodium quinoa
Source: MapMan bin assignment (PLAZA 5.0)

Genes assigned to this bin (2):
- LOC110701174 (cytochrome c oxidase subunit 5C)
- LOC110736498 (cytochrome c oxidase subunit 5C-like)

MapMan bin: Cellular respiration > oxidative phosphorylation > cytochrome c oxidase complex > core components > component COX5c
Identifier: 2.4.5.1.5
Parent bin: Cellular respiration > oxidative phosphorylation > cytochrome c oxidase complex > core components
